# Antigen processing and presentation - Marmota marmota marmota (Alpine marmot)
KEGG pathway mmma04612
Organism: Marmota marmota marmota (Alpine marmot) (Eukaryotes > Animals > Mammals > Rodents)
Genes are placed on KEGG's reference pathway by orthology. The organism may not use every step.
Class: Organismal Systems > Immune system

Interactions and regulation (reference wiring, genes placed by orthology):
Ifng activates Psme1 group (Psme1, Psme2, Psme3, 125618701 [PSME3]).
Tnf activates Psme1 group.
Tapbp binds 107134844 [MHC1] group (107134844 [MHC1], 107143586 [MHC1], 107143708 [MHC1], 107143771 [MHC1], 107160418 [MHC1], 107160421 [MHC1], 107160437 [MHC1], 107160471 [MHC1], 107160568 [MHC1], 107160834 [MHC1], 107160869 [MHC1], 125617671 [MHC1]) and Tap1/Tap2.
107134844 [MHC1] group changes state to 107134844 [MHC1] group.
107134844 [MHC1] group activates 107145564 [KLRD1]/107145566 [KLRC1].
Cd8a/Cd8b binds 107134844 [MHC1] group.
Lgmn activates Cd74.
Cd74 changes state to Cd74.
Ctsb group (Ctsb, Ctss, 107154779 [CTSL], 107157617 [CTSL], 107157645 [CTSL]) activates Cd74.
107143602 [MHC2] group (107143602 [MHC2], 107143604 [MHC2], 107143767 [MHC2], 107143768 [MHC2], 107143770 [MHC2], 107143774 [MHC2], 107143780 [MHC2], 107143781 [MHC2], 107143799 [MHC2], 107143800 [MHC2], 107144062 [MHC2]) activates Cd74.
Cd4 binds 107143602 [MHC2] group.
107143602 [MHC2] group changes state to 107143602 [MHC2] group.

Genes:
Ctsb (107153856): cathepsin B isoform X1 [K01363; EC 3.4.22.1]
107154779: procathepsin L isoform X1 [K01365; EC 3.4.22.15]
107157617: procathepsin L [K01365; EC 3.4.22.15]
107157645: procathepsin L-like isoform X1 [K01365; EC 3.4.22.15]
Ctss (107156835): cathepsin S [K01368; EC 3.4.22.27]
Lgmn (107150024): legumain [K01369; EC 3.4.22.34]
Tnf (107143715): tumor necrosis factor [K03156]
107143735: heat shock 70 kDa protein 1-like [K03283]
107143736: heat shock 70 kDa protein 1 [K03283]
Hspa8 (107145752): heat shock cognate 71 kDa protein [K03283]
Hspa6 (107147462): heat shock 70 kDa protein 6 [K03283]
Hsp90ab1 (107143959): heat shock protein HSP 90-beta [K04079]
Hsp90aa1 (107150665): heat shock protein HSP 90-alpha isoform X1 [K04079]
Ifng (107140076): interferon gamma [K04687]
Tap1 (107143776): antigen peptide transporter 1 isoform X1 [K05653; EC 7.4.2.14]
Tap2 (107143777): antigen peptide transporter 2 [K05654; EC 7.4.2.14]
Creb1 (107138645): cyclic AMP-responsive element-binding protein 1 isoform X2 [K05870]
Cd4 (107154945): T-cell surface glycoprotein CD4 isoform X1 [K06454]
Cd8a (107159750): T-cell surface glycoprotein CD8 alpha chain [K06458]
Cd8b (107159698): T-cell surface glycoprotein CD8 beta chain [K06459]
Cd74 (107142717): CD74 antigen [K06505]
107145564: killer cell lectin-like receptor subfamily D member 1 [K06516]
107145566: NKG2-A/NKG2-B type II integral membrane protein-like isoform X1 [K06541]
Psme1 (107147757): proteasome activator subunit 1 (PA28 alpha) [K06696]
Psme2 (107147741): proteasome activator subunit 2 (PA28 beta) [K06697]
Psme3 (107150549): proteasome activator subunit 3 (PA28 gamma) [K06698]
125618701: proteasome activator subunit 3 (PA28 gamma) [K06698]
107134844: MHC class I antigen [K06751]
107143586: MHC class I antigen [K06751]
107143708: MHC class I antigen [K06751]
107143771: MHC class I antigen [K06751]
107160418: MHC class I antigen [K06751]
107160421: MHC class I antigen [K06751]
107160437: MHC class I antigen [K06751]
107160471: MHC class I antigen [K06751]
107160568: MHC class I antigen [K06751]
107160834: MHC class I antigen [K06751]
107160869: MHC class I antigen [K06751]
125617671: MHC class I antigen [K06751]
107143602: HLA class II histocompatibility antigen, DQ alpha 2 chain-like [K06752]
107143604: HLA class II histocompatibility antigen, DP beta 1 chain [K06752]
107143767: mamu class II histocompatibility antigen, DR alpha chain [K06752]
107143768: HLA class II histocompatibility antigen, DRB1 beta chain-like isoform X1 [K06752]
107143770: HLA class II histocompatibility antigen, DRB1 beta chain-like isoform X1 [K06752]
107143774: HLA class II histocompatibility antigen, DO beta chain-like isoform X1 [K06752]
107143780: HLA class II histocompatibility antigen, DM beta chain [K06752]
107143781: HLA class II histocompatibility antigen, DM alpha chain [K06752]
107143799: HLA class II histocompatibility antigen, DP alpha 1 chain isoform X1 [K06752]
107143800: HLA class II histocompatibility antigen, DO alpha chain isoform X1 [K06752]
107144062: HLA class II histocompatibility antigen, DQ beta 1 chain-like [K06752]
Canx (107159785): calnexin isoform X2 [K08054]
B2m (107138144): beta-2-microglobulin [K08055]
Pdia3 (107138156): protein disulfide-isomerase A3 [K08056; EC 5.3.4.1]
107141452: calreticulin [K08057]
Calr (107145247): calreticulin [K08057]
Tapbp (107143795): TAP binding protein (tapasin) [K08058]
Ifi30 (107145062): interferon, gamma-inducible protein 30 [K08059]
Rfx5 (107156806): regulatory factor X 5 [K08061]
Rfxank (107145375): regulatory factor X-associated ankyrin-containing protein [K08062]
Rfxap (107140784): regulatory factor X-associated protein [K08063]
Nfya (107143890): nuclear transcription factor Y, alpha [K08064]
Nfyb (107139945): nuclear transcription Y subunit beta [K08065]
Nfyc (107141900): nuclear transcription factor Y, gamma [K08066]
Hspa4 (107148126): heat shock 70 kDa protein 4 isoform X1 [K09489]
Hspa5 (107152089): endoplasmic reticulum chaperone BiP [K09490; EC 5.6.1.10]
Hspa2 (107146076): heat shock-related 70 kDa protein 2 [K26598]
Tapbpl (107154964): tapasin-related protein [K28445]
